Lipoic acid metabolism - Actinoalloteichus fjordicus
KEGG pathway acad00785
Organism: Actinoalloteichus fjordicus (Prokaryotes > Bacteria > Actinomycetota > Actinoalloteichus)
Derived from the reference map by orthology, which does not show that the pathway is active here.
Class: Metabolism > Metabolism of cofactors and vitamins

## Pyruvate oxidation, pyruvate => acetyl-CoA (module M00307, complete in this genome)
1) Pyruvate + Thiamin diphosphate => 2-(alpha-Hydroxyethyl)thiamine diphosphate. Pyruvate + Thiamin diphosphate <=> 2-(alpha-Hydroxyethyl)thiamine diphosphate + CO2 (R00014, EC 1.2.4.1). Catalysed by pyruvate dehydrogenase E1 component subunit alpha: UA74_11930; pyruvate dehydrogenase E1 component subunit beta: UA74_11925; pyruvate dehydrogenase E1 component: UA74_25345.
2) 2-(alpha-Hydroxyethyl)thiamine diphosphate + Enzyme N6-(lipoyl)lysine <=> [Dihydrolipoyllysine-residue acetyltransferase] S-acetyldihydrolipoyllysine + Thiamin diphosphate (R03270, EC 1.2.4.1). Catalysed by pyruvate dehydrogenase E1 component subunit alpha: UA74_11930; pyruvate dehydrogenase E1 component subunit beta: UA74_11925; pyruvate dehydrogenase E1 component: UA74_25345.
3) [Dihydrolipoyllysine-residue acetyltransferase] S-acetyldihydrolipoyllysine => Acetyl-CoA + Enzyme N6-(dihydrolipoyl)lysine. Acetyl-CoA + Enzyme N6-(dihydrolipoyl)lysine <=> CoA + [Dihydrolipoyllysine-residue acetyltransferase] S-acetyldihydrolipoyllysine (R02569, EC 2.3.1.12). Catalysed by pyruvate dehydrogenase E2 component (dihydrolipoyllysine-residue acetyltransferase): UA74_11920, UA74_25070.
* Alternative to steps 1-3: Pyruvate => Acetyl-CoA. Pyruvate + CoA + NAD+ <=> Acetyl-CoA + CO2 + NADH + H+ (R00209, EC 1.2.1.104). Catalysed by pyruvate dehydrogenase E1 component subunit alpha: UA74_11930; pyruvate dehydrogenase E1 component subunit beta: UA74_11925; pyruvate dehydrogenase E1 component: UA74_25345; dihydrolipoyl dehydrogenase: UA74_06120, UA74_25065; pyruvate dehydrogenase E2 component (dihydrolipoyllysine-residue acetyltransferase): UA74_11920, UA74_25070.
4) Enzyme N6-(dihydrolipoyl)lysine <=> Enzyme N6-(lipoyl)lysine. Enzyme N6-(dihydrolipoyl)lysine + NAD+ <=> Enzyme N6-(lipoyl)lysine + NADH + H+ (R07618, EC 1.8.1.4). Catalysed by dihydrolipoyl dehydrogenase: UA74_06120, UA74_25065.

## Lipoic acid biosynthesis, plants and bacteria, octanoyl-ACP => dihydrolipoyl-E2/H (module M00881, complete in this genome)
1) Octanoyl-[acp] => [Lipoyl-carrier protein E2]-N6-octanoyl-L-lysine. Octanoyl-[acp] + Lipoyl-carrier protein E2 <=> [Lipoyl-carrier protein E2]-N6-octanoyl-L-lysine + Acyl-carrier protein (R12427, EC 2.3.1.181). Catalysed by lipoyl(octanoyl) transferase: UA74_25080.
2) [Lipoyl-carrier protein E2]-N6-octanoyl-L-lysine => Enzyme N6-(dihydrolipoyl)lysine. [Lipoyl-carrier protein E2]-N6-octanoyl-L-lysine + [Fe-S] cluster scaffold protein carrying a [4Fe-4S]2+ cluster + 2 S-Adenosyl-L-methionine + 2 Reduced [2Fe-2S] ferredoxin + 8 H+ <=> Enzyme N6-(dihydrolipoyl)lysine + [Fe-S] cluster scaffold protein + 2 Hydrogen sulfide + 4 Fe2+ + 2 L-Methionine + 2 5'-Deoxyadenosine + 2 Oxidized [2Fe-2S] ferredoxin (R12423, EC 2.8.1.8). Catalysed by lipoyl synthase: UA74_25095.
3) From the substrate of step 1: Octanoyl-[acp] => [Glycine cleavage system H]-N6-octanoyl-L-lysine. Octanoyl-[acp] + Glycine cleavage system H <=> [Glycine cleavage system H]-N6-octanoyl-L-lysine + Acyl-carrier protein (R12428, EC 2.3.1.181). Catalysed by lipoyl(octanoyl) transferase: UA74_25080.
4) [Glycine cleavage system H]-N6-octanoyl-L-lysine => Dihydrolipoylprotein. [Glycine cleavage system H]-N6-octanoyl-L-lysine + [Fe-S] cluster scaffold protein carrying a [4Fe-4S]2+ cluster + 2 S-Adenosyl-L-methionine + 2 Reduced [2Fe-2S] ferredoxin + 8 H+ <=> Dihydrolipoylprotein + [Fe-S] cluster scaffold protein + 2 Hydrogen sulfide + 4 Fe2+ + 2 L-Methionine + 2 5'-Deoxyadenosine + 2 Oxidized [2Fe-2S] ferredoxin (R12424, EC 2.8.1.8). Catalysed by lipoyl synthase: UA74_25095.

## Glycine cleavage system (module M00621, complete in this genome)
1) Glycine + Lipoylprotein <=> [Protein]-S8-aminomethyldihydrolipoyllysine + CO2 (R03425, EC 1.4.4.2). Catalysed by glycine cleavage system P protein (glycine dehydrogenase): UA74_11405.
2) [Protein]-S8-aminomethyldihydrolipoyllysine + Tetrahydrofolate <=> Dihydrolipoylprotein + 5,10-Methylenetetrahydrofolate + Ammonia (R04125, EC 2.1.2.10). Catalysed by glycine cleavage system T protein (aminomethyltransferase): UA74_25045.
3) Dihydrolipoylprotein <=> Lipoylprotein. Dihydrolipoylprotein + NAD+ <=> Lipoylprotein + NADH + H+ (R03815, EC 1.8.1.4). Catalysed by dihydrolipoyl dehydrogenase: UA74_06120, UA74_25065.
4) From the substrate of step 2: Glycine + Tetrahydrofolate => Ammonia + 5,10-Methylenetetrahydrofolate. Glycine + Tetrahydrofolate + NAD+ <=> 5,10-Methylenetetrahydrofolate + Ammonia + CO2 + NADH + H+ (R01221, EC 1.4.1.27). Catalysed by glycine cleavage system P protein (glycine dehydrogenase): UA74_11405; dihydrolipoyl dehydrogenase: UA74_06120, UA74_25065; glycine cleavage system T protein (aminomethyltransferase): UA74_25045; glycine cleavage system H protein: UA74_11380.

## Further reactions
* Links Enzyme N6-(dihydrolipoyl)lysine + 2-Methylpropanoyl-CoA and [Dihydrolipoyllysine-residue (2-methylpropanoyl)transferase] S-(2-methylpropanoyl)dihydrolipoyllysine. 2-Methylpropanoyl-CoA + Enzyme N6-(dihydrolipoyl)lysine <=> CoA + [Dihydrolipoyllysine-residue (2-methylpropanoyl)transferase] S-(2-methylpropanoyl)dihydrolipoyllysine (R02662, EC 2.3.1.168). Catalysed by 2-oxoisovalerate dehydrogenase E2 component (dihydrolipoyl transacylase): UA74_29925.
* Links Enzyme N6-(dihydrolipoyl)lysine + (S)-2-Methylbutanoyl-CoA and [Dihydrolipoyllysine-residue (2-methylpropanoyl)transferase] S-(2-methylbutanoyl)dihydrolipoyllysine. (S)-2-Methylbutanoyl-CoA + Enzyme N6-(dihydrolipoyl)lysine <=> CoA + [Dihydrolipoyllysine-residue (2-methylpropanoyl)transferase] S-(2-methylbutanoyl)dihydrolipoyllysine (R03174, EC 2.3.1.168). Catalysed by 2-oxoisovalerate dehydrogenase E2 component (dihydrolipoyl transacylase): UA74_29925.
* Links Enzyme N6-(dihydrolipoyl)lysine + 3-Methylbutanoyl-CoA and [Dihydrolipoyllysine-residue (2-methylpropanoyl)transferase] S-(3-methylbutanoyl)dihydrolipoyllysine. 3-Methylbutanoyl-CoA + Enzyme N6-(dihydrolipoyl)lysine <=> CoA + [Dihydrolipoyllysine-residue (2-methylpropanoyl)transferase] S-(3-methylbutanoyl)dihydrolipoyllysine (R04097, EC 2.3.1.168). Catalysed by 2-oxoisovalerate dehydrogenase E2 component (dihydrolipoyl transacylase): UA74_29925.
* 2-Oxoglutarate + Thiamin diphosphate => 3-Carboxy-1-hydroxypropyl-ThPP. 2-Oxoglutarate + Thiamin diphosphate <=> 3-Carboxy-1-hydroxypropyl-ThPP + CO2 (R00621, EC 1.2.4.2). Catalysed by multifunctional 2-oxoglutarate metabolism enzyme: UA74_26275.
* 3-Carboxy-1-hydroxypropyl-ThPP + Enzyme N6-(lipoyl)lysine <=> [Dihydrolipoyllysine-residue succinyltransferase] S-succinyldihydrolipoyllysine + Thiamin diphosphate (R03316, EC 1.2.4.2). Catalysed by multifunctional 2-oxoglutarate metabolism enzyme: UA74_26275.
* Links Thiamin diphosphate + 3-Methyl-2-oxobutanoic acid and 2-Methyl-1-hydroxypropyl-ThPP. 3-Methyl-2-oxobutanoic acid + Thiamin diphosphate <=> 2-Methyl-1-hydroxypropyl-ThPP + CO2 (R07599, EC 1.2.4.4). Catalysed by 2-oxoisovalerate dehydrogenase E1 component subunit alpha: UA74_29915; 2-oxoisovalerate dehydrogenase E1 component subunit beta: UA74_29920; 2-oxoisovalerate dehydrogenase E1 component: UA74_21380.
* Links 2-Methyl-1-hydroxypropyl-ThPP + Enzyme N6-(lipoyl)lysine and Thiamin diphosphate + [Dihydrolipoyllysine-residue (2-methylpropanoyl)transferase] S-(2-methylpropanoyl)dihydrolipoyllysine. 2-Methyl-1-hydroxypropyl-ThPP + Enzyme N6-(lipoyl)lysine <=> [Dihydrolipoyllysine-residue (2-methylpropanoyl)transferase] S-(2-methylpropanoyl)dihydrolipoyllysine + Thiamin diphosphate (R07600, EC 1.2.4.4). Catalysed by 2-oxoisovalerate dehydrogenase E1 component subunit alpha: UA74_29915; 2-oxoisovalerate dehydrogenase E1 component subunit beta: UA74_29920; 2-oxoisovalerate dehydrogenase E1 component: UA74_21380.
* Links Thiamin diphosphate + 4-Methyl-2-oxopentanoate and 3-Methyl-1-hydroxybutyl-ThPP. 4-Methyl-2-oxopentanoate + Thiamin diphosphate <=> 3-Methyl-1-hydroxybutyl-ThPP + CO2 (R07601, EC 1.2.4.4). Catalysed by 2-oxoisovalerate dehydrogenase E1 component subunit alpha: UA74_29915; 2-oxoisovalerate dehydrogenase E1 component subunit beta: UA74_29920; 2-oxoisovalerate dehydrogenase E1 component: UA74_21380.
* Links 3-Methyl-1-hydroxybutyl-ThPP + Enzyme N6-(lipoyl)lysine and Thiamin diphosphate + [Dihydrolipoyllysine-residue (2-methylpropanoyl)transferase] S-(3-methylbutanoyl)dihydrolipoyllysine. 3-Methyl-1-hydroxybutyl-ThPP + Enzyme N6-(lipoyl)lysine <=> [Dihydrolipoyllysine-residue (2-methylpropanoyl)transferase] S-(3-methylbutanoyl)dihydrolipoyllysine + Thiamin diphosphate (R07602, EC 1.2.4.4). Catalysed by 2-oxoisovalerate dehydrogenase E1 component subunit alpha: UA74_29915; 2-oxoisovalerate dehydrogenase E1 component subunit beta: UA74_29920; 2-oxoisovalerate dehydrogenase E1 component: UA74_21380.
* Links Thiamin diphosphate + (S)-3-Methyl-2-oxopentanoic acid and 2-Methyl-1-hydroxybutyl-ThPP. (S)-3-Methyl-2-oxopentanoic acid + Thiamin diphosphate <=> 2-Methyl-1-hydroxybutyl-ThPP + CO2 (R07603, EC 1.2.4.4). Catalysed by 2-oxoisovalerate dehydrogenase E1 component subunit alpha: UA74_29915; 2-oxoisovalerate dehydrogenase E1 component subunit beta: UA74_29920; 2-oxoisovalerate dehydrogenase E1 component: UA74_21380.
* Links 2-Methyl-1-hydroxybutyl-ThPP + Enzyme N6-(lipoyl)lysine and Thiamin diphosphate + [Dihydrolipoyllysine-residue (2-methylpropanoyl)transferase] S-(2-methylbutanoyl)dihydrolipoyllysine. 2-Methyl-1-hydroxybutyl-ThPP + Enzyme N6-(lipoyl)lysine <=> [Dihydrolipoyllysine-residue (2-methylpropanoyl)transferase] S-(2-methylbutanoyl)dihydrolipoyllysine + Thiamin diphosphate (R07604, EC 1.2.4.4). Catalysed by 2-oxoisovalerate dehydrogenase E1 component subunit alpha: UA74_29915; 2-oxoisovalerate dehydrogenase E1 component subunit beta: UA74_29920; 2-oxoisovalerate dehydrogenase E1 component: UA74_21380.
* [Dihydrolipoyllysine-residue succinyltransferase] S-succinyldihydrolipoyllysine => Succinyl-CoA + Enzyme N6-(dihydrolipoyl)lysine. Succinyl-CoA + Enzyme N6-(dihydrolipoyl)lysine <=> CoA + [Dihydrolipoyllysine-residue succinyltransferase] S-succinyldihydrolipoyllysine (R02570, EC 2.3.1.61). Catalysed by multifunctional 2-oxoglutarate metabolism enzyme: UA74_26275.

## Modules complete in this genome
* Glycine cleavage system (M00621)
* Pyruvate oxidation, pyruvate => acetyl-CoA (M00307)
* Lipoic acid biosynthesis, plants and bacteria, octanoyl-ACP => dihydrolipoyl-E2/H (M00881)
